MapMan bin: Coenzyme metabolism > tetrahydrofolate metabolism > tetrahydrofolate (THF) interconversions > 5,10-methenyl-THF synthetase
Species: Punica granatum
Database: MapMan bin assignment (PLAZA 5.0)
Identifier: 7.5.7.3
Parent bin: Coenzyme metabolism > tetrahydrofolate metabolism > tetrahydrofolate (THF) interconversions

Genes assigned to this bin (1):
- PGR042G3407
